External stimuli response > drought > stomatal closure signalling > calcium sensor (CAS)
Triticum dicoccoides, MapMan bin assignment (PLAZA 5.0)

Identifier: 26.5.1.2
Parent bin: External stimuli response > drought > stomatal closure signalling

Genes assigned to this bin (1):
- LOC119323229 (calcium sensing receptor, chloroplastic-like)
